AGORA2 Lachnospiraceae nov ERR2221263: Purine synthesis
Organism: Lachnospiraceae nov ERR2221263
11 reactions and 9 genes.
Reactions are grouped by the subsystem they have in other AGORA2 strains.

- N6-(1,2-Dicarboxyethyl)-AMP ⇌ AMP + Fumarate in the cytoplasm. adenylsuccinate lyase (EC 4.3.2.2), encoded by ERR2221263.contigs.RAST.CDS.860.
- (S)-2-[5-Amino-1-(5-phospho-D-ribosyl)imidazole-4-carboxamido]succinate ⇌ 5-Amino-1-(5-Phospho-D-ribosyl)imidazole-4-carboxamide + Fumarate in the cytoplasm. adenylosuccinate lyase (EC 4.3.2.2), encoded by ERR2221263.contigs.RAST.CDS.860.
- 10-Formyltetrahydrofolate + 5-Amino-1-(5-Phospho-D-ribosyl)imidazole-4-carboxamide ⇌ 5-Formamido-1-(5-phospho-D-ribosyl)imidazole-4-carboxamide + 5,6,7,8-Tetrahydrofolate in the cytoplasm. Phosphoribosylaminoimidazolecarboxamide Formyltransferase (EC 2.1.2.3), encoded by ERR2221263.contigs.RAST.CDS.893 and ERR2221263.contigs.RAST.CDS.893.
- H2O + IMP ⇌ 5-Formamido-1-(5-phospho-D-ribosyl)imidazole-4-carboxamide in the cytoplasm. IMP Cyclohydrolase (EC 2.1.2.3, 3.5.4.10), encoded by ERR2221263.contigs.RAST.CDS.893 and ERR2221263.contigs.RAST.CDS.893.
- L-glutamine + H2O + 5-Phospho-alpha-D-ribose 1-diphosphate → L-glutamate + Diphosphate + 5-Phospho-beta-D-ribosylamine in the cytoplasm. Glutamine Phosphoribosyldiphosphate Amidotransferase (EC 2.4.2.14), encoded by ERR2221263.contigs.RAST.CDS.859.
- ATP + Glycine + 5-Phospho-beta-D-ribosylamine → ADP + N1-(5-Phospho-D-ribosyl)glycinamide + H+ + phosphate in the cytoplasm. phosphoribosylglycinamide synthetase (EC 6.3.4.13), encoded by ERR2221263.contigs.RAST.CDS.431.
- 10-Formyltetrahydrofolate + N1-(5-Phospho-D-ribosyl)glycinamide → N2-Formyl-N1-(5-phospho-D-ribosyl)glycinamide + H+ + 5,6,7,8-Tetrahydrofolate in the cytoplasm. phosphoribosylglycinamide formyltransferase, irreversible (EC 2.1.2.2), encoded by ERR2221263.contigs.RAST.CDS.432.
- ATP + N2-Formyl-N1-(5-phospho-D-ribosyl)glycinamide + L-glutamine + H2O → ADP + 2-(Formamido)-N1-(5-phospho-D-ribosyl)acetamidine + L-glutamate + H+ + phosphate in the cytoplasm. Phosphoribosylformylglycinamidine Synthase (EC 6.3.5.3), encoded by ERR2221263.contigs.RAST.CDS.447 and unknown gene and ERR2221263.contigs.RAST.CDS.447.
- ATP + 2-(Formamido)-N1-(5-phospho-D-ribosyl)acetamidine → ADP + 5-amino-1-(5-phospho-D-ribosyl)imidazole + 2 H+ + phosphate in the cytoplasm. phosphoribosylaminoimidazole synthase (EC 6.3.3.1), encoded by ERR2221263.contigs.RAST.CDS.433.
- 5-amino-1-(5-phospho-D-ribosyl)imidazole + ATP + Bicarbonate → 5-amino-1-(5-phospho-D-ribosyl)imidazole-4-carboxylate + ADP + H+ + phosphate in the cytoplasm. Phosphoribosylaminoimidazole carboxylase (EC 4.1.1.21), encoded by ERR2221263.contigs.RAST.CDS.434 and unknown gene.
- 5-amino-1-(5-phospho-D-ribosyl)imidazole-4-carboxylate + L-aspartate + ATP → (S)-2-[5-Amino-1-(5-phospho-D-ribosyl)imidazole-4-carboxamido]succinate + ADP + H+ + phosphate in the cytoplasm. phosphoribosylaminoimidazolesuccinocarboxamide synthase (EC 6.3.2.6), encoded by ERR2221263.contigs.RAST.CDS.1297.